Target: Wac
Organism: Mus musculus (translated from human by orthology)
Evidence: text mining, prediction, high-throughput screens or automatic expansion of pathway diagrams; not curated as such by hand
Identifier: Q924H7
Protein name: WW domain-containing adapter protein with coiled-coil

Text-mined or predicted regulation:
1. Transcription factors without a cited paper, each regulates transcription of Wac: Arid2 [ARACNe-GTEx, ReMap, DoRothEA confidence C]; Cebpa, E2f4, Egr1, Esr1, Ets1, Fos, Foxa1, Gata3, Hnf4a, Mitf, Prdm14, Sox2, Spi1, Tfap2c [PAZAR, DoRothEA confidence D]; Ctcf [ARACNe-GTEx, PAZAR, DoRothEA confidence D]; Deaf1, Foxp1, Glyr1, Nfatc1, Terf1, Zfx [ReMap, DoRothEA confidence D]